Organism: Cloacibacterium normanense NRS-1, genome GCF_003860565.1 (Bacteroidota); 10 of 12 orthologous groups of one pathway present.

- ArgB, N-acetylglutamate kinase (COG0548; EC 2.7.2.8): EB819_RS03720 (WP_069796824.1, 267 aa)
- ArgC, N-acetyl-gamma-glutamylphosphate reductase (COG0002; EC 1.2.1.38): EB819_RS03705 (WP_069796829.1, 319 aa)
- ArgD, Acetylornithine aminotransferase (COG0160; EC 2.6.1.11): EB819_RS05965 (WP_069796518.1, 445 aa)
- ArgD, Acetylornithine aminotransferase (COG4992; EC 2.6.1.11;EC 2.6.1.17): EB819_RS00205 (WP_069797837.1, 412 aa), EB819_RS03710 (WP_069796827.1, 378 aa), EB819_RS08850 (WP_069798619.1, 391 aa)
- ArgE, Acetylornithine deacetylase (COG0624; EC 3.5.1.16): EB819_RS03725 (WP_069796822.1, 366 aa), EB819_RS05000 (WP_069799013.1, 460 aa)
- CarA, Carbamoylphosphate synthase small subunit (COG0505; EC 6.3.5.5): EB819_RS06035 (WP_069796544.1, 359 aa)
- CarB, Carbamoylphosphate synthase large subunit (COG0458; EC 6.3.5.5): EB819_RS06030 (WP_069796542.1, 1059 aa)
- ArgF, Ornithine carbamoyltransferase (COG0078; EC 2.1.3.3): EB819_RS03715 (WP_069796825.1, 313 aa)
- ArgG, Argininosuccinate synthase (COG0137; EC 6.3.4.5): EB819_RS03700 (WP_069796831.1, 398 aa)
- ArgH, Argininosuccinate lyase (COG0165; EC 4.3.2.1): EB819_RS03730 (WP_069796821.1, 436 aa)
Not found in this genome: ArgA (COG1246), ArgJ (COG1364)

Pathway or system: Arginine biosynthesis.
